Organism: Anacardium occidentale
Source: CashewCyc enzyme list, placed on PMN pathways by enzyme name (computationally predicted pathway/genome database)

Reaction steps:
1. 2 ATP + L-glutamine + hydrogen carbonate + H2O => L-glutamate + carbamoyl phosphate + 2 ADP + phosphate + 2 H+ (EC 6.3.5.5)
   enzyme: carbamoyl phosphate synthetase, encoded by Anaoc.0017s0798, Anaoc.1560s0003, Anaoc.0001s1256, Anaoc.0001s1264, Anaoc.0005s1265, Anaoc.0005s1266
2. L-aspartate + carbamoyl phosphate => H+ + N-carbamoyl-L-aspartate + phosphate (EC 2.1.3.2)
   enzyme: aspartate carbamoyltransferase, encoded by Anaoc.0008s1338
3. H+ + N-carbamoyl-L-aspartate => (S)-dihydroorotate + H2O (EC 3.5.2.3)
   enzyme: dihydroorotase, encoded by Anaoc.0014s0585, Anaoc.0003s0891, Anaoc.0609s0019
4. an electron-transfer quinone + (S)-dihydroorotate [in] => an electron-transfer quinol + orotate [in] (EC 1.3.5.2; location: inner membrane (sensu Gram-negative Bacteria))
   enzyme: dihydroorotate dehydrogenase, encoded by Anaoc.0697s0012, Anaoc.0003s0650
5. 5-phospho-α-D-ribose 1-diphosphate + orotate => orotidine 5'-phosphate + diphosphate (EC 2.4.2.10)
   enzyme: orotate phosphoribosyltransferase, encoded by Anaoc.0008s1274, Anaoc.0008s1282
6. orotidine 5'-phosphate + H+ => UMP + CO2 (EC 4.1.1.23)
   enzyme: orotidine-5'-phosphate decarboxylase, encoded by Anaoc.0008s1274, Anaoc.0008s1282
7. ATP + UMP => ADP + UDP (EC 2.7.4.22, 2.7.4.14)
   enzyme: UMP kinase, encoded by Anaoc.0041s0005, Anaoc.0017s0779, Anaoc.0002s2300, Anaoc.0174s0001, Anaoc.0006s2027, Anaoc.0001s0689, Anaoc.0016s1547, Anaoc.0010s1555, Anaoc.0010s0295
8. ATP + UDP => ADP + UTP (EC 2.7.4.6)
   no enzyme is linked to this step in the database
9. ATP + UTP + L-glutamine + H2O => 2 H+ + ADP + phosphate + CTP + L-glutamate (EC 6.3.4.2)
   enzyme: CTP synthetase, encoded by Anaoc.0007s0086, Anaoc.0642s0016, Anaoc.0011s1464, Anaoc.0006s1512, Anaoc.0018s0032

Genes (28): Anaoc.0017s0798, Anaoc.1560s0003, Anaoc.0001s1256, Anaoc.0001s1264, Anaoc.0005s1265, Anaoc.0005s1266, Anaoc.0008s1338, Anaoc.0014s0585, Anaoc.0003s0891, Anaoc.0609s0019, Anaoc.0697s0012, Anaoc.0003s0650, Anaoc.0008s1274, Anaoc.0008s1282, Anaoc.0041s0005, Anaoc.0017s0779, Anaoc.0002s2300, Anaoc.0174s0001, Anaoc.0006s2027, Anaoc.0001s0689, Anaoc.0016s1547, Anaoc.0010s1555, Anaoc.0010s0295, Anaoc.0007s0086, Anaoc.0642s0016, Anaoc.0011s1464, Anaoc.0006s1512, Anaoc.0018s0032

This is the pathway superpathway of pyrimidine ribonucleotides de novo biosynthesis

Identifier: PWY0-162
Synonyms: pyrimidine biosynthesis
Pathway class: Pyrimidine Ribonucleotide De Novo Biosynthesis
Part of: superpathway of pyrimidine deoxyribonucleotides de novo biosynthesis
Sub-pathways: UTP and CTP de novo biosynthesis; UMP biosynthesis I
Linked pathways: L-glutamine -> L-glutamine biosynthesis I; L-aspartate -> L-aspartate biosynthesis; CTP -> UTP and CTP dephosphorylation I -> pyrimidine deoxyribonucleotides de novo biosynthesis I
Evidence in the reference record: computational

Summary (from the reference record of this pathway):
General Background Pyrimidine and purine nucleoside triphosphates are the activated precursors of DNA and RNA. The pyrimidine deoxyribonucleoside triphosphates dCTP and dTTP are incorporated into DNA while the ribonucleoside triphosphates CTP and UTP are incorporated into RNA. In addition, their diphosphates form activated derivatives of other molecules, such as UDP-α-D-glucose, CMP-3-deoxy-β-D-manno-octulosonate and dTDP-α-D-fucopyranose, for use in biosynthesis of polysaccharides, glycoproteins and phospholipids [PMID 9576794, 12369616, 16024685, 16669783]. In addition to de novo biosynthesis, salvage pathways reutilize exogenous free bases and nucleosides and some of the resulting pyrimidine nucleotides can enter the de novo biosynthesis pathways (see pyrimidine ribonucleosides salvage I, pyrimidine nucleobases salvage I and pyrimidine deoxyribonucleosides salvage). The de novo biosynthetic pathways consume relatively large amounts of high energy phosphate and reducing power, and thus organisms prefer to use salvage pathways when possible. However, the de novo biosynthetic pathways are necessary when exogenous precursors are limiting. In order to conserve resources, the de novo pathways are regulated both by allosteric enzymes and at the gene expression level. These essential, evolutionarily conserved biosynthetic and salvage pathways are found in both prokaryotes and eukaryotes. The pyrimidine nucleotide de novo biosynthetic pathway derives in part from the central metabolic precursors oxaloacetate and D-ribose 5-phosphate. L-aspartate, a precursor of pyrimidine ribonucleotides, is derived from oxaloacetate, which is generated in the TCA cycle. About This Pathway The de novo biosynthesis of UMP appears to be one of the most ancient biochemical pathways as it is evolutionary conserved in all species. The pathway converts hydrogencarbonate, L-glutamine, L-aspartate and 5-phospho-α-D-ribose 1-diphosphate (PRPP) to UMP (UMP), a pyrimidine nucleotide that can be subsequently converted to all other pyrimidine nucleotides. The enzyme UMP kinase catalyzes the phosphorylation of UMP to form UDP. The eukaryotic enzyme also catalyzes the phosphorylation of CMP to CDP, and was thus named UMP/CMP kinase [PMID 15604701]. The penultimate enzyme in this pathway, nucleoside diphosphate kinase (NDK), catalyzes a reaction in which the terminal phosphate of a nucleoside triphosphate is transferred to a nucleoside diphosphate - in this case, the transfer of a phosphate from the purine ATP to the pyrimidine UDP, forming UTP. The enzyme has a broad substrate specificity, and is involved in the biosynthesis of several nucleoside-triphosphates, including formation of CTP from CDP. Interconversion between thymidine and cytidine nucleotides is possible only at the level of nucleoside triphosphates, by the glutamine (or ammonia)-dependent enzyme CTP synthase.
